Organism: Dyadobacter luteus. Proteins placed by automatic annotation (unreviewed entries).

Sub-pathway: (R)-pantoate from 3-methyl-2-oxobutanoate
Step 1 of 2: 3-methyl-2-oxobutanoate hydroxymethyltransferase (EC 2.1.2.11). Genes: panB (DSL64_28285, A0A3D8Y5K6)
  (6R)-5,10-methylene-5,6,7,8-tetrahydrofolate + 3-methyl-2-oxobutanoate + H2O = 2-dehydropantoate + (6S)-5,6,7,8-tetrahydrofolate [RHEA:11824]

Sub-pathway: beta-alanine from L-aspartate
Step 1 of 1: aspartate 1-decarboxylase (EC 4.1.1.11). Genes: panD (DSL64_09410, A0A3D8YD98)
  L-aspartate + H(+) = beta-alanine + CO2 [RHEA:19497]

Sub-pathway: (R)-pantothenate from (R)-pantoate and beta-alanine
Step 1 of 1: pantoate--beta-alanine ligase (AMP-forming) (EC 6.3.2.1). Genes: panC (DSL64_09420, A0A3D8YDE4)
  (R)-pantoate + beta-alanine + ATP = (R)-pantothenate + AMP + diphosphate + H(+) [RHEA:10912]

Pathway: (R)-pantothenate biosynthesis (cofactor biosynthesis) in Dyadobacter luteus.
